One subsystem of 319707.12 (emmamglass/ProbioticsAndWomensHealth), a genome-scale metabolic model of Mycolicibacterium aubagnense: 20 reactions and 41 genes.
The model file names no subsystems; reactions are grouped by the subsystem or pathway that their identifiers have in BiGG, VMH, KEGG or MetaCyc, so a group may be only a fragment of its pathway.
The model names genes by KEGG entries, such as mdx:BTO20_18490. These are probably homologs, not this organism's own genes.

1. 6-phosphoglucose dehydrogenase, EC 1.1.1.49
   NADP + beta-D-Glucose 6-phosphate <=> 6-phospho-D-glucono-1-5-lactone + NADPH + H+  (cytosol)
   Genes: mdx:BTO20_18490 or mrh:MycrhN_0681 or mdx:BTO20_03350

2. 6-Phosphogluconolactonase, EC 3.1.1.31
   H2O + 6-phospho-D-glucono-1-5-lactone <=> H+ + 6-Phospho-D-gluconate  (cytosol)
   Genes: mgro:FZ046_18325

3. Phosphogluconate Dehydrogenase (Decarboxylating), EC 1.1.1.351, 1.1.1.44
   6-Phospho-D-gluconate + NADP <=> NADPH + CO2 + D-Ribulose5-phosphate  (cytosol)
   Genes: mphl:MPHLCCUG_02366 or snu:SPNA45_01674 or mdx:BTO20_03295 or myv:G155_16510 or mgro:FZ046_06455 or msal:DSM43276_02132 or mkr:MKOR_00050

4. Erythrose-4-Phosphate Epimerase, EC 5.1.3.1
   D-Ribulose5-phosphate <=> D-Xylulose5-phosphate  (cytosol)
   Genes: arq:BWQ92_09705 or mgro:FZ046_18210

5. Transketolase, EC 2.2.1.1
   D-Xylulose5-phosphate + alpha-D-Ribose 5-phosphate <=> Glyceraldehyde3-phosphate + Sedoheptulose7-phosphate  (cytosol)
   Genes: mva:Mvan_2720 or apv:Apar_0129 or mdx:BTO20_03365 or rfa:A3L23_04943

6. Transaldolase, EC 2.2.1.2
   Sedoheptulose7-phosphate + Glyceraldehyde3-phosphate <=> D-Erythrose4-phosphate + D-fructose-6-phosphate  (cytosol)
   Genes: mdx:BTO20_03370 or mdx:BTO20_18485

7. D-Fructose 6-phosphate:D-glyceraldehyde-3-phosphate glycolaldehyde transferase, EC 2.2.1.1
   D-Xylulose5-phosphate + D-Erythrose4-phosphate <=> Glyceraldehyde3-phosphate + 6-O-phosphonato-beta-D-fructofuranose  (cytosol)
   Genes: mva:Mvan_2720 or apv:Apar_0129 or mdx:BTO20_03365 or rfa:A3L23_04943

8. 2-Deoxy-D-Ribose-5-Phosphate Acetaldehyde-Lyase (D-Glyceraldehyde-3-Phosphate-Forming), EC 4.1.2.4
   deoxyribose-5-phosphate <=> Acetaldehyde + Glyceraldehyde3-phosphate  (cytosol)
   Genes: mgro:FZ046_09570 or tid:Thein_0176

9. D-Arabino-Hex-3-Ulose-6-Phosphate Isomerase, EC 5.3.1.27
   D-arabino-6-Phospho-hex-3-ulose <=> 6-O-phosphonato-beta-D-fructofuranose  (cytosol)
   Genes: mdx:BTO20_03340

10. D-Xylulose 5-Phosphate D-Glyceraldehyde-3-Phosphate-Lyase (Adding Phosphate; Acetyl-Phosphate-Forming), EC 4.1.2.22, 4.1.2.9
   Phosphate + D-Xylulose5-phosphate => H2O + Glyceraldehyde3-phosphate + Acetylphosphate  (cytosol)
   Genes: mabb:MASS_2506 or msal:DSM43276_02290

11. D-Arabino-Hex-3-Ulose-6-Phosphate Formaldehyde-Lyase (D-Ribulose-5-Phosphate-Forming), EC 4.1.2.43
   Formaldehyde + D-Ribulose5-phosphate <=> D-arabino-6-Phospho-hex-3-ulose  (cytosol)
   Genes: mdx:BTO20_03345

12. 5-phosphoribose isomerase, EC 5.3.1.6
   ribose-5-phosphate <=> D-Ribulose5-phosphate  (cytosol)
   Genes: mdx:BTO20_03380 or mgi:Mflv_2581 or dca:Desca_2643

13. Gluconokinase, EC 2.7.1.12
   ATP + GLCN <=> ADP + H+ + 6-Phospho-D-gluconate  (cytosol)
   Genes: myn:MyAD_14250 or ttk:TST_0022

14. Ribokinase, EC 2.7.1.15
   D-Ribose + ATP <=> ADP + H+ + ribose-5-phosphate  (cytosol)
   Genes: sera:Ser39006_001455 or mcht:MCHIJ_31170

15. 5-phosphoribose pyrophosphorylase, EC 2.7.6.1
   ATP + ribose-5-phosphate <=> AMP + H+ + PRPP  (cytosol)
   Genes: msal:DSM43276_00889 or myv:G155_23980

16. Deoxyribokinase, EC 2.7.1.15
   deoxyribose-5-phosphate + ADP + H+ <=> Thyminose + ATP  (cytosol)
   Genes: sera:Ser39006_001455 or mcht:MCHIJ_31170

17. Phosphoglucomutase, EC 5.4.2.2, 5.4.2.7
   Ribose 1-phosphate <=> alpha-D-Ribose 5-phosphate  (cytosol)
   Genes: mgo:AFA91_28465 or salx:SALLE_v1c03860

18. D-glucose:ubiquinone oxidoreductase, EC 1.1.5.2
   Q + ALPHA-D-GLUCOSE <=> Gluconolactone + QH2  (cytosol)
   Genes: ppru:FDP22_18520

19. D-Glucono-1,5-lactone lactonohydrolase, EC 3.1.1.17
   Gluconolactone + H2O <=> GLCN + H+  (cytosol)
   Genes: mass:CR152_09365 or pmob:HG718_02890 or nad:NCTC11293_04383

20. ATP:(R)-glycerate 2-phosphotransferase, EC 2.7.1.-, 2.7.1.165, 2.7.1.31
   ATP + Glycerate <=> ADP + H+ + 2-Phospho-D-glycerate  (cytosol)
   Genes: mauu:NCTC10437_03455

Subsystem: Pentose phosphate pathway